Organism: Aphanomyces invadans. Proteins placed by automatic annotation (unreviewed entries).

Sub-pathway: CTP from UDP
Step 2 of 2: CTP synthase (glutamine hydrolyzing) (EC 6.3.4.2). Genes: DYB32_003596 (A0A024UQ27)
  UTP + L-glutamine + ATP + H2O = CTP + L-glutamate + ADP + phosphate + 2 H(+) [RHEA:26426]

Pathway: CTP biosynthesis via de novo pathway (pyrimidine metabolism) in Aphanomyces invadans.
